# Virion - Hepatitis viruses - Serinus canaria (common canary)
KEGG pathway scan03272
Organism: Serinus canaria (common canary) (Eukaryotes > Animals > Birds > Passeriformes)
Derived from the reference map by orthology, which does not show that the pathway is active here.
Class: Genetic Information Processing > Information processing in viruses

## Genes
- DPP4 (103814683): dipeptidyl peptidase 4 isoform X1 [K01278; EC 3.4.14.5]
- EGFR (103819418): epidermal growth factor receptor isoform X3 [K04361; EC 2.7.10.1]
- CLDN10 (103812283): claudin-10 isoform X1 [K06087]
- CLDN12 (103812808): claudin-12 [K06087]
- CLDN11 (103815288): claudin-11 [K06087]
- CLDN16 (103815385): claudin-16 isoform X1 [K06087]
- CLDN18 (103815485): claudin-18 isoform X2 [K06087]
- 103815539: claudin-19-like isoform X2 [K06087]
- CLDN14 (103815720): claudin-14 [K06087]
- 103818443: claudin-8 [K06087]
- CLDN3 (103820042): claudin-3 [K06087]
- CLDN4 (103820043): claudin-4 isoform X1 [K06087]
- 103820044: claudin-4-like [K06087]
- CLDN25 (103822787): putative claudin-25 [K06087]
- 103824170: claudin-16-like [K06087]
- CLDN19 (103824171): claudin-19 isoform X2 [K06087]
- CLDN2 (103824241): claudin-2 [K06087]
- CLDN22 (103825750): claudin-22 [K06087]
- CLDN23 (103825978): claudin-23 [K06087]
- CLDN34 (108961966): claudin-34 [K06087]
- CLDN1 (115483987): claudin-1 [K06087]
- CLDN20 (115484953): claudin-20 [K06087]
- HSPG2 (103820959): LOW QUALITY PROTEIN: basement membrane-specific heparan sulfate proteoglycan core protein [K06255]
- CD9 (103819552): CD9 antigen isoform X2 [K06460]
- CD81 (103826757): CD81 antigen [K06508]
- LAMP1 (103812658): lysosome-associated membrane glycoprotein 1 [K06528]
- LAMP2 (103816393): lysosome-associated membrane glycoprotein 2 isoform X1 [K06528]
- EPCAM (103819296): epithelial cell adhesion molecule [K06737]
- TSG101 (103827022): tumor susceptibility gene 101 protein isoform X1 [K12183]
- CHMP4B (103818589): charged multivesicular body protein 4b [K12194]
- VPS4A (103816909): vacuolar protein-sorting-associated protein 4 [K12196]
- VPS4B (103819384): vacuolar protein-sorting-associated protein 4 [K12196]
- CHMP1B (103816572): charged multivesicular body protein 1b [K12197]
- CHMP1A (103816896): charged multivesicular body protein 1a [K12197]
- PDCD6IP (103821124): programmed cell death 6-interacting protein [K12200]
- SCARB1 (103818193): scavenger receptor class B member 1 isoform X3 [K13885]
- SLC10A1 (103826960): sodium/bile acid cotransporter [K14341]
- CHMP7 (103824422): charged multivesicular body protein 7 [K15053]
- IST1 (103816776): vacuolar protein sorting-associated protein IST1 [K19476]
- TGOLN2 (108963197): trans-Golgi network integral membrane protein [K27870]
